Pathway: Fanconi anemia pathway - Mugil cephalus (flathead mullet)
KEGG pathway mcep03460
Organism: Mugil cephalus (flathead mullet) (Eukaryotes > Animals > Fishes > other Teleostei)
Derived from the reference map by orthology, which does not show that the pathway is active here.
Class: Genetic Information Processing > Replication and repair

Interactions and regulation (reference wiring, genes placed by orthology):
  atr phosphorylates fancm, fanca, fancg and fanci.
  fancm binds faap24 and cenps/cenpx.
  faap24 binds telo2.
  telo2 activates atr.
  atr phosphorylates 125023060 [BRCA1].
  The complex of usp1 + 125010393 [WDR48] inhibits fancl.
  The complex of fancm + fancg + fancl + faap100 + fanca + fancb + cenps/cenpx + fancc + faap24 + hes4/hes1/125010872 [HES1] + fance + fancf ubiquitinates fanci and fancd2.
  fancd2 activates brca2 and fan1.
  brca2 activates rad51.
  fan1 activates the complex of mlh1 + pms2.
  The complex of blm + rmi1 + rmi2 + top3a/top3b binds fancm and rpa1 group (rpa1, rpa2, rpa3, 125021760 [RFA1], 125020261 [RFA2]).
  brip1 binds brca2.
  brip1 activates the complex of mlh1 + pms2.
  brca2 activates rad51c.

Genes:
  rev3l (124999180): DNA polymerase zeta [K02350; EC 2.7.7.7]
  top3a (124998355): DNA topoisomerase III [K03165; EC 5.6.2.1]
  top3b (125012612): DNA topoisomerase III [K03165; EC 5.6.2.1]
  polh (125018800): DNA polymerase eta [K03509; EC 2.7.7.7]
  poli (125012033): DNA polymerase iota [K03510; EC 2.7.7.7]
  polk (125012904): DNA polymerase kappa [K03511; EC 2.7.7.7]
  rev1 (125018118): DNA repair protein REV1 [K03515; EC 2.7.7.-]
  rad51 (124999395): DNA repair protein RAD51 [K04482]
  hes4 (124997517): hairy-related 9 isoform X1 [K06054]
  hes1 (125010017): hairy-related 6 [K06054]
  125010872: transcription factor HES-1-like [K06054]
  atr (125023716): serine/threonine-protein kinase ATR [K06640; EC 2.7.11.1]
  rpa1 (125014028): replication protein A 70 kDa DNA-binding subunit [K07466]
  125021760: replication protein A 70 kDa DNA-binding subunit-like isoform X1 [K07466]
  mlh1 (125018369): DNA mismatch repair protein MLH1 [K08734]
  brca2 (125014143): breast cancer type 2 susceptibility protein [K08775]
  mus81 (125001628): crossover junction endonuclease MUS81 [K08991; EC 3.1.22.-]
  slx4 (125001316): structure-specific endonuclease subunit SLX4 (BTB/POZ domain-containing protein 12) [K10484]
  125023060: breast cancer type 1 susceptibility protein homolog [K10605; EC 2.3.2.27]
  fancl (125019229): E3 ubiquitin-protein ligase FANCL [K10606; EC 2.3.2.27]
  rpa2 (125016151): replication factor A2 [K10739]
  125020261: replication factor A2 [K10739]
  rpa3 (125020143): replication factor A3 [K10740]
  ercc4 (125021981): DNA excision repair protein ERCC-4 [K10848; EC 3.1.-.-]
  ercc1 (125017667): DNA excision repair protein ERCC-1 [K10849]
  pms2 (125022475): DNA mismatch repair protein PMS2 [K10858]
  rad51c (125009435): RAD51-like protein 2 [K10870]
  fanca (125015094): fanconi anemia group A protein [K10888]
  fancb (125017593): fanconi anemia group B protein [K10889]
  fancc (125011717): fanconi anemia group C protein [K10890]
  fancd2 (125006967): fanconi anemia group D2 protein [K10891]
  fance (125013031): fanconi anemia group E protein [K10892]
  fancf (125014735): fanconi anemia group F protein [K10893]
  fancg (125012060): fanconi anemia group G protein [K10894]
  fanci (125014554): fanconi anemia group I protein [K10895]
  fancm (125023558): fanconi anemia group M protein [K10896]
  faap24 (125014317): fanconi anemia-associated protein [K10898]
  blm (125014673): bloom syndrome protein [K10901; EC 5.6.2.4]
  rmi1 (125011686): RecQ-mediated genome instability protein 1 [K10990]
  faap100 (125022985): fanconi anemia core complex 100 kDa subunit [K10993]
  telo2 (125021939): telomere length regulation protein TEL2 homolog isoform X1 [K11137]
  cenps (125006274): centromere protein S [K11511]
  usp1 (125009970): ubiquitin carboxyl-terminal hydrolase 1 [K11832; EC 3.4.19.12]
  slx1b (125014008): structure-specific endonuclease subunit SLX1 [K15078; EC 3.6.1.-]
  cenpx (125017856): centromere protein X [K15360]
  125010393: WD repeat-containing protein 48 [K15361]
  brip1 (125013593): fanconi anemia group J protein [K15362; EC 5.6.2.3]
  fan1 (125014958): fanconi-associated nuclease 1 [K15363; EC 3.1.21.-, 3.1.4.1]
  rmi2 (124998043): RecQ-mediated genome instability protein 2 [K15365]
  poln (125003559): DNA polymerase nu [K16618; EC 2.7.7.7]
